Organism: Acidiplasma aeolicum. Proteins placed by automatic annotation (unreviewed entries).

Sub-pathway: isocitrate from oxaloacetate
Step 1 of 2: citrate synthase (unknown stereospecificity) (EC 2.3.3.16); citrate (Si)-synthase (EC 2.3.3.1). Genes: AOG54_08105 (A0A0N8PQG7), AOG54_05760 (A0A0P9D9P4)
  oxaloacetate + acetyl-CoA + H2O = citrate + CoA + H(+) [RHEA:16845]

Sub-pathway: succinate from succinyl-CoA (ligase route)
Step 1 of 1: succinate--CoA ligase (ADP-forming) (EC 6.2.1.5); succinate--CoA ligase (GDP-forming) (EC 6.2.1.4). Genes: sucD (AOG54_07455, A0A0N8VLG0)
  succinate + ATP + CoA = succinyl-CoA + ADP + phosphate [RHEA:17661]
  GTP + succinate + CoA = succinyl-CoA + GDP + phosphate [RHEA:22120]

Pathway: tricarboxylic acid cycle (carbohydrate metabolism) in Acidiplasma aeolicum.
